One subsystem of Minicystis-rosea (paromita98/RECONSTRUCTION-OF-GENOME-SCALE-METABOLIC-MODEL), a genome-scale metabolic model of Minicystis rosea: 23 reactions and 1 gene.

1. S-(2,2-dichloro-1-hydroxy)ethyl-glutathione 2,2-dichloroacetaldehyde-lyase (glutathione-forming), EC 2.5.1.18
   S-(2,2-Dichloro-1-hydroxy)ethyl glutathione -> GSH + 2,2-Dichloroacetaldehyde  (cytosol)
   Genes: NZ_CP016211_1_4829342_4829950

2. (1R)-hydroxy-(2R)-glutathionyl-1,2-dihydronaphthalene glutathione-lyase (epoxide-forming), EC 2.5.1.18
   GSH + (1R,2S)-Naphthalene epoxide <-> (1R)-Hydroxy-(2R)-glutathionyl-1,2-dihydronaphthalene  (cytosol)
   Genes: NZ_CP016211_1_4829342_4829950

3. (1R)-glutathionyl-(2R)-hydroxy-1,2-dihydronaphthalene glutathione-lyase (epoxide-forming), EC 2.5.1.18
   GSH + (1S,2R)-Naphthalene epoxide <-> (1R)-Glutathionyl-(2R)-hydroxy-1,2-dihydronaphthalene  (cytosol)
   Genes: NZ_CP016211_1_4829342_4829950

4. (1S)-hydroxy-(2S)-glutathionyl-1,2-dihydronaphthalene glutathione-lyase (epoxide-forming), EC 2.5.1.18
   GSH + (1S,2R)-Naphthalene epoxide <-> (1S)-Hydroxy-(2S)-glutathionyl-1,2-dihydronaphthalene  (cytosol)
   Genes: NZ_CP016211_1_4829342_4829950

5. 1-nitro-7-hydroxy-8-glutathionyl-7,8-dihydronaphthalene glutathione-lyase (epoxide-forming), EC 2.5.1.18
   GSH + 1-Nitronaphthalene-7,8-oxide <-> 1-Nitro-7-hydroxy-8-glutathionyl-7,8-dihydronaphthalene  (cytosol)
   Genes: NZ_CP016211_1_4829342_4829950

6. 1-nitro-7-glutathionyl-8-hydroxy-7,8-dihydronaphthalene glutathione-lyase (epoxide-forming), EC 2.5.1.18
   GSH + 1-Nitronaphthalene-7,8-oxide <-> 1-Nitro-7-glutathionyl-8-hydroxy-7,8-dihydronaphthalene  (cytosol)
   Genes: NZ_CP016211_1_4829342_4829950

7. 1-nitro-5-hydroxy-6-glutathionyl-5,6-dihydronaphthalene glutathione-lyase (epoxide-forming), EC 2.5.1.18
   GSH + 1-Nitronaphthalene-5,6-oxide <-> 1-Nitro-5-hydroxy-6-glutathionyl-5,6-dihydronaphthalene  (cytosol)
   Genes: NZ_CP016211_1_4829342_4829950

8. 1-nitro-5-glutathionyl-6-hydroxy-5,6-dihydronaphthalene glutathione-lyase (epoxide-forming), EC 2.5.1.18
   GSH + 1-Nitronaphthalene-5,6-oxide <-> 1-Nitro-5-glutathionyl-6-hydroxy-5,6-dihydronaphthalene  (cytosol)
   Genes: NZ_CP016211_1_4829342_4829950

9. 3,4-dihydro-3-hydroxy-4-S-glutathionyl bromobenzene glutathione-lyase (epoxide-forming), EC 2.5.1.18
   GSH + Bromobenzene-3,4-oxide <-> 3,4-Dihydro-3-hydroxy-4-S-glutathionyl bromobenzene  (cytosol)
   Genes: NZ_CP016211_1_4829342_4829950

10. 2,3-dihydro-2-S-glutathionyl-3-hydroxy bromobenzene glutathione-lyase (epoxide-forming), EC 2.5.1.18
   GSH + Bromobenzene-2,3-oxide <-> 2,3-Dihydro-2-S-glutathionyl-3-hydroxy bromobenzene  (cytosol)
   Genes: NZ_CP016211_1_4829342_4829950

11. 4,5-dihydro-4-hydroxy-5-S-glutathionyl-benzo[a]pyrene glutathione-lyase (epoxide-forming), EC 2.5.1.18
   GSH + Benzo[a]pyrene-4,5-oxide <-> 4,5-Dihydro-4-hydroxy-5-S-glutathionyl-benzo[a]pyrene  (cytosol)
   Genes: NZ_CP016211_1_4829342_4829950

12. 7,8-dihydro-7-hydroxy-8-S-glutathionyl-benzo[a]pyrene hydrolase, EC 2.5.1.18
   GSH + Benzo[a]pyrene-7,8-diol <-> H2O + 7,8-Dihydro-7-hydroxy-8-S-glutathionyl-benzo[a]pyrene  (cytosol)
   Genes: NZ_CP016211_1_4829342_4829950

13. 7,8-dihydro-7-hydroxy-8-S-glutathionyl-benzo[a]pyrene hydrolase, EC 2.5.1.18
   GSH + Benzo[a]pyrene-cis-7,8-dihydrodiol <-> H2O + 7,8-Dihydro-7-hydroxy-8-S-glutathionyl-benzo[a]pyrene  (cytosol)
   Genes: NZ_CP016211_1_4829342_4829950

14. 1,1-dichloroethylene-epoxide:glutathione S-(chloroepoxyethyl)transferase [2-(S-glutathionyl)acetyl-chloride-forming], EC 2.5.1.18
   GSH + 2,2-Dichlorooxirane <-> H+ + Cl- + 2-(S-Glutathionyl)acetyl chloride  (cytosol)
   Genes: NZ_CP016211_1_4829342_4829950

15. chloroacetyl-chloride:glutathione S-chloroacetyltransferase, EC 2.5.1.18
   GSH + Chloroacetyl chloride <-> H+ + Cl- + S-(2-Chloroacetyl)glutathione  (cytosol)
   Genes: NZ_CP016211_1_4829342_4829950

16. trichloroethene:glutathione S-(1,2-dichlorovinyl)transferase, EC 2.5.1.18
   GSH + TCE <-> H+ + Cl- + DCVG  (cytosol)
   Genes: NZ_CP016211_1_4829342_4829950

17. 2-(S-glutathionyl)acetyl-chloride:glutathione 2-(S-glutathionyl)acetyltransferase, EC 2.5.1.18
   GSH + 2-(S-Glutathionyl)acetyl chloride <-> H+ + Cl- + 2-(S-Glutathionyl)acetyl glutathione  (cytosol)
   Genes: NZ_CP016211_1_4829342_4829950

18. 1,2-dibromoethane:glutathione ethylenetransferase (episulfonium-forming), EC 2.5.1.18
   GSH + 1,2-Dibromoethane <-> H+ + 2 HBr + Glutathione episulfonium ion  (cytosol)
   Genes: NZ_CP016211_1_4829342_4829950

19. 2-bromoacetaldehyde:glutathione S-(formylmethyl)transferase, EC 2.5.1.18
   GSH + 2-Bromoacetaldehyde <-> H+ + HBr + S-(Formylmethyl)glutathione  (cytosol)
   Genes: NZ_CP016211_1_4829342_4829950

20. RX:glutathione R-transferase, EC 2.5.1.18
   GSH + RX <-> H+ + HX + R-S-Glutathione  (cytosol)
   Genes: NZ_CP016211_1_4829342_4829950

21. R-nitrile:glutathione R-transferase, EC 2.5.1.18
   GSH + R-CN <-> H+ + HCN + R-S-Glutathione  (cytosol)
   Genes: NZ_CP016211_1_4829342_4829950

22. 4-glutathionyl cyclophosphamide hydrolase, EC 2.5.1.18
   GSH + Aldophosphamide -> H2O + 4-Glutathionyl cyclophosphamide  (cytosol)
   Genes: NZ_CP016211_1_4829342_4829950

23. glutathione-S-transferase, EC 2.5.1.18
   GSH + 2,3-Epoxyaflatoxin B1 <-> Aflatoxin B1exo-8,9-epoxide-GSH  (cytosol)
   Genes: NZ_CP016211_1_4829342_4829950

Subsystem: gliotoxin biosynthesis